Pathway: Glycerolipid metabolism - Planococcus antarcticus
KEGG pathway pana00561
Organism: Planococcus antarcticus (Prokaryotes > Bacteria > Bacilli > Planococcus)
Derived from the reference map by orthology, which does not show that the pathway is active here.
Class: Metabolism > Lipid metabolism

## Reactions
1-Acyl-sn-glycerol 3-phosphate => Phosphatidate. Phosphatidate + CoA <=> 1-Acyl-sn-glycerol 3-phosphate + Acyl-CoA (R02241, EC 2.3.1.51). Catalysed by 1-acyl-sn-glycerol-3-phosphate acyltransferase: BBH88_10195, BBH88_10855.
Glycerol => sn-Glycerol 3-phosphate. ATP + Glycerol <=> ADP + sn-Glycerol 3-phosphate (R00847, EC 2.7.1.30). Catalysed by glycerol kinase: BBH88_07780.
Acyl phosphate + sn-Glycerol 3-phosphate => 1-Acyl-sn-glycerol 3-phosphate. Acyl phosphate + sn-Glycerol 3-phosphate <=> 1-Acyl-sn-glycerol 3-phosphate + Orthophosphate (R12241, EC 2.3.1.275). Catalysed by acyl phosphate:glycerol-3-phosphate acyltransferase: BBH88_06270, BBH88_06470, BBH88_12730.
1,2-Diacyl-sn-glycerol => Phosphatidate. ATP + 1,2-Diacyl-sn-glycerol <=> ADP + Phosphatidate (R02240, EC 2.7.1.107). Catalysed by diacylglycerol kinase (ATP): BBH88_16465.
Diglucosyldiacylglycerol => Glycerophosphoglycoglycerolipid. Phosphatidylglycerol + Diglucosyldiacylglycerol <=> 1,2-Diacyl-sn-glycerol + Glycerophosphoglycoglycerolipid (R05081, EC 2.7.8.20). Catalysed by lipoteichoic acid synthase: BBH88_13140, BBH88_14755, BBH88_17135, BBH88_17430.
Digalactosyl-diacylglycerol => 1,2-Diacyl-3-beta-D-galactosyl-sn-glycerol. Digalactosyl-diacylglycerol + H2O <=> 1,2-Diacyl-3-beta-D-galactosyl-sn-glycerol + D-Galactose (R04470, EC 3.2.1.22). Catalysed by alpha-galactosidase: BBH88_17890.
alpha-Kojibiosyldiacylglycerol => Glycerophosphoglycoglycerolipid. Phosphatidylglycerol + alpha-Kojibiosyldiacylglycerol <=> 1,2-Diacyl-sn-glycerol + Glycerophosphoglycoglycerolipid (R10849, EC 2.7.8.20). Catalysed by lipoteichoic acid synthase: BBH88_13140, BBH88_14755, BBH88_17135, BBH88_17430.
Glycerol <=> Glycerone. Glycerol + NAD+ <=> Glycerone + NADH + H+ (R01034, EC 1.1.1.6). Catalysed by glycerol dehydrogenase: BBH88_12420.
D-Glyceraldehyde <=> D-Glycerate. D-Glyceraldehyde + NAD+ + H2O <=> D-Glycerate + NADH + H+ (R01752, EC 1.2.1.3). Catalysed by aldehyde dehydrogenase (NAD+): BBH88_08685, BBH88_16660.
D-Glycerate => 2-Phospho-D-glycerate. D-Glycerate + ATP <=> 2-Phospho-D-glycerate + ADP (R08572, EC 2.7.1.165). Catalysed by glycerate 2-kinase: BBH88_16975.
Glycerol <=> D-Glyceraldehyde. Glycerol + NADP+ <=> D-Glyceraldehyde + NADPH + H+ (R01041, EC 1.1.1.2). Catalysed by alcohol dehydrogenase (NADP+): BBH88_04750.
Acyl-[acyl-carrier protein] => Acyl phosphate. Acyl-[acyl-carrier protein] + Orthophosphate <=> Acyl phosphate + Acyl-carrier protein (R12240, EC 2.3.1.274). Catalysed by phosphate acyltransferase: BBH88_09485.
